A KEGG organism pathway
Organism: Sphingomonas sabuli (Prokaryotes > Bacteria > Alphaproteobacteria > Sphingomonas)
Genes are placed on KEGG's reference pathway by orthology. The organism may not use every step.
Only part of this genome's gene assignments is listed here.

[Reactions]
L-Alanine <=> Pyruvate. L-Alanine + NAD+ + H2O <=> Pyruvate + Ammonia + NADH + H+ (R00396, EC 1.4.1.1). Catalysed by alanine dehydrogenase: ald (H8M03_02585).

This pathway is Taurine and hypotaurine metabolism - Sphingomonas sabuli.
KEGG pathway ssau00430
Class: Metabolism > Metabolism of other amino acids
